# Vitamin B6 metabolism - Tolypothrix sp. PCC 7910
KEGG pathway toq00750
Organism: Tolypothrix sp. PCC 7910 (Prokaryotes > Bacteria > Cyanobacteriota > Tolypothrix)
Projected from a reference pathway through KEGG orthologs, so not all of it need apply to this organism.
Class: Metabolism > Metabolism of cofactors and vitamins

Reactions:
2-Oxo-3-hydroxy-4-phosphobutanoate <=> O-Phospho-4-hydroxy-L-threonine. O-Phospho-4-hydroxy-L-threonine + 2-Oxoglutarate <=> 2-Oxo-3-hydroxy-4-phosphobutanoate + L-Glutamate (R05085, EC 2.6.1.52). Catalysed by phosphoserine aminotransferase: HCG51_19040.
3-Amino-2-oxopropyl phosphate => Pyridoxine phosphate. 3-Amino-2-oxopropyl phosphate + 1-Deoxy-D-xylulose 5-phosphate <=> Pyridoxine phosphate + Orthophosphate + 2 H2O (R05838, EC 2.6.99.2). Catalysed by pyridoxine 5-phosphate synthase: HCG51_01260.
Pyridoxine phosphate => Pyridoxal phosphate. Pyridoxine phosphate + Oxygen <=> Hydrogen peroxide + Pyridoxal phosphate (R00278, EC 1.4.3.5). Catalysed by pyridoxamine 5'-phosphate oxidase: HCG51_18360, pdxH (HCG51_22185).
O-Phospho-4-hydroxy-L-threonine => 4-Hydroxy-L-threonine. O-Phospho-4-hydroxy-L-threonine + H2O <=> 4-Hydroxy-L-threonine + Orthophosphate (R05086, EC 4.2.3.1). Catalysed by threonine synthase: HCG51_20435, HCG51_23620.
Pyridoxine <=> Pyridoxal. Pyridoxine + NADP+ <=> Pyridoxal + NADPH + H+ (R01708, EC 1.1.1.65). Catalysed by pyridoxine 4-dehydrogenase: HCG51_15815.
Pyridoxine <=> Pyridoxal. Pyridoxine + Oxygen <=> Pyridoxal + Hydrogen peroxide (R01711, EC 1.4.3.5). Catalysed by pyridoxamine 5'-phosphate oxidase: HCG51_18360, pdxH.
Pyridoxamine phosphate => Pyridoxal phosphate. Pyridoxamine phosphate + H2O + Oxygen <=> Pyridoxal phosphate + Ammonia + Hydrogen peroxide (R00277, EC 1.4.3.5). Catalysed by pyridoxamine 5'-phosphate oxidase: HCG51_18360, pdxH.
Pyridoxamine <=> Pyridoxal. Pyridoxamine + H2O + Oxygen <=> Pyridoxal + Ammonia + Hydrogen peroxide (R01710, EC 1.4.3.5). Catalysed by pyridoxamine 5'-phosphate oxidase: HCG51_18360, pdxH.
